Polypeptide chain elongation in Cobetia crustatorum

Class: Protein biosynthesis. Proteins placed by automatic annotation (unreviewed entries).

Other members. Genes: efp (FQP86_00540, A0A558HWV0)
